# Lipid metabolism > lipid trafficking > endoplasmic reticulum-plastid lipid transfer > TGD lipid importer complex > substrate binding component TGD2

Organism: Cucumis sativus
Source: MapMan bin assignment (MapMan store resource 536)

Genes assigned to this bin (1):
- csav3_7g002030

Identifier: 5.7.3.2.2
Parent bin: Lipid metabolism > lipid trafficking > endoplasmic reticulum-plastid lipid transfer > TGD lipid importer complex
